Lipid metabolism > phytosterol biosynthesis > phytosterol C4-demethylation complex > methylsterol monooxygenase component SMO1
Physcomitrium patens, MapMan bin assignment (PLAZA 5.0)

Identifier: 5.5.2.1
Parent bin: Lipid metabolism > phytosterol biosynthesis > phytosterol C4-demethylation complex

Genes assigned to this bin (2):
- LOC112279680 (methylsterol monooxygenase 1-1)
- LOC112281769 (methylsterol monooxygenase 1-1)
